RNA processing > pre-mRNA splicing > spliceosome assembly and disassembly > Intron-Lariat Spliceosome (ILS) complex > component ILP1
Erigeron canadensis, MapMan bin assignment (PLAZA 5.0)

Identifier: 16.2.7.3.1
Parent bin: RNA processing > pre-mRNA splicing > spliceosome assembly and disassembly > Intron-Lariat Spliceosome (ILS) complex

Genes assigned to this bin (1):
- ECA234G0057
